Pathway: Bacterial secretion system - Aegicerorhabdus qinzhovensis
KEGG pathway aqn03070
Organism: Aegicerorhabdus qinzhovensis (Prokaryotes > Bacteria > other Gammaproteobacteria > Aegicerorhabdus)
The steps and any description are KEGG's general ones. This genome's genes are matched to them by orthology.
Only part of this genome's gene assignments is listed here.
Class: Environmental Information Processing > Membrane transport

Genes
- gspE (WDB71_00820): general secretion pathway protein E [K02454; EC 7.4.2.8]
- gspE (WDB71_16030): general secretion pathway protein E [K02454; EC 7.4.2.8]
- gspG (WDB71_00830): general secretion pathway protein G [K02456]
- gspG (WDB71_16020): general secretion pathway protein G [K02456]
- secG (WDB71_04085): preprotein translocase subunit SecG [K03075]
- secY (WDB71_01210): preprotein translocase subunit SecY [K03076]
